IMP biosynthesis via salvage pathway in Moesziomyces aphidis

Class: Purine metabolism. Proteins placed by automatic annotation (unreviewed entries).

Other members. Genes: PaG_05792 (W3VFH9)
